Protein lipoylation via endogenous pathway in Cohnella herbarum

Class: Protein modification. Proteins placed by automatic annotation (unreviewed entries).

Sub-pathway: protein N(6)-(lipoyl)lysine from octanoyl-[acyl-carrier-protein]
Step 1 of 2: lipoyl(octanoyl) transferase (EC 2.3.1.181). Genes: lipB (HH215_03440, A0A7Z2VFV6)
  octanoyl-[ACP] + L-lysyl-[protein] = N(6)-octanoyl-L-lysyl-[protein] + holo-[ACP] + H(+) [RHEA:17665]
